Lipoprotein biosynthesis (signal peptide cleavage) in Metamycoplasma phocicerebrale

Class: Protein modification. Proteins placed by automatic annotation (unreviewed entries).

Other members. Genes: lspA (DMC14_001150, A0A3Q9V8C0)
